One subsystem of EMBL GEMs Microbacterium sediminis YLB 01, a genome-scale metabolic model of Microbacterium sediminis YLB 01: 3 reactions and 2 genes.
The model file names no subsystems; reactions are grouped by the subsystem or pathway that their identifiers have in BiGG, VMH, KEGG or MetaCyc, so a group may be only a fragment of its pathway.

1. Glycerate kinase, EC 2.7.1.31
   ATP + (R)-Glycerate → 3-Phospho-D-glycerate + ADP + H+  (cytosol)
   Genes: WP_067024359.1

2. Glycolate dehydrogenase (NAD), EC 1.1.1.79
   Glyoxylate + H+ + NADH → Glycolate + NAD+  (cytosol)
   Genes: WP_067026594.1

3. Glycolate dehydrogenase (NADP), EC 1.1.1.79
   Glyoxylate + H+ + NADPH → Glycolate + NADP+  (cytosol)
   Genes: WP_067026594.1

Genes: WP_067024359.1, WP_067026594.1

Subsystem: Glyoxylate Metabolism